Two-component system - Yersinia rohdei
KEGG pathway yro02020
Organism: Yersinia rohdei (Prokaryotes > Bacteria > Enterobacteria > Yersinia)
Genes are placed on KEGG's reference pathway by orthology. The organism may not use every step.
Class: Environmental Information Processing > Signal transduction

Two-component signal transduction systems enable bacteria to sense, respond, and adapt to changes in their environment or in their intracellular state. Each two-component system consists of a sensor protein-histidine kinase (HK) and a response regulator (RR). In the prototypical two-component pathway, the sensor HK phosphorylates its own conserved His residue in response to a signal(s) in the environment. Subsequently, the phosphoryl group of HK is transferred onto a specific Asp residue on the RR. The activated RR can then effect changes in cellular physiology, often by regulating gene expression. Two-component pathways thus often enable cells to sense and respond to stimuli by inducing changes in transcription.

## Interactions and regulation (reference wiring, genes placed by orthology)
- Orthophosphate is linked to phoR (relation type not given).
- phoR activates phoB by phosphorylation.
- phoB induces expression of phoA.
- Nitrate/Nitrite is linked to narX (relation type not given).
- narX activates CH64_299 [narL] by phosphorylation.
- CH64_299 [narL] represses expression of frdA, frdB, frdC and frdD.
- CH64_299 [narL] induces expression of CH64_301 [narG], narH, narJ and narI.
- Magnesium cation is linked to CH64_905 [phoQ] (relation type not given).
- CH64_905 [phoQ] activates phoP by phosphorylation.
- Polymyxin B is linked to CH64_905 [phoQ] (relation type not given).
- Potassium cation is linked to CH64_2405 [envZ] (relation type not given).
- CH64_2405 [envZ] activates ompR by phosphorylation.
- ompR induces expression of ompC and CH64_1010 [ompF].
- D-Glucose 6-phosphate is linked to CH64_160 [uhpC]/CH64_2485 [uhpC] (relation type not given).
- CH64_160 [uhpC]/CH64_2485 [uhpC] activates CH64_2486 [uhpB].
- CH64_2486 [uhpB] activates uhpA by phosphorylation.
- L-Fucose is linked to CH64_161 [fusK] (relation type not given).
- CH64_161 [fusK] activates CH64_162 [fusR] by phosphorylation.
- CH64_628 [rstB] activates CH64_627 [rstA] by phosphorylation.
- cpxA activates cpxR by phosphorylation.
- cpxR induces expression of CH64_3358 [degP] and CH64_2142 [mzrA].
- CH64_2142 [mzrA] activates CH64_2405 [envZ].
- D-Glucose is linked to the complex of CH64_1162 [rcsC] + CH64_1646 [rcsF] (relation type not given).
- The complex of CH64_1162 [rcsC] + CH64_1646 [rcsF] activates CH64_1160 [rcsD] by phosphorylation.
- CH64_1160 [rcsD] activates rcsB by phosphorylation.
- csrA induces expression of CH64_3359 [barA].
- CH64_3359 [barA] activates uvrY by phosphorylation.
- Fe3+ is linked to CH64_3050 [basS] (relation type not given).
- CH64_3050 [basS] activates CH64_3051 [basR] by phosphorylation.
- CH64_3051 [basR] induces expression of CH64_737 [arnB].
- CH64_1436 [baeS] activates CH64_1437 [baeR] by phosphorylation.
- CH64_1437 [baeR] induces expression of CH64_1435 [mdtD] and CH64_1396 [acrD].
- CH64_1437 [baeR] represses expression of CH64_1431 [mdtA], CH64_1432 [mdtB] and CH64_1433 [mdtC].
- evgS/CH64_149 [evgS] activates evgA by phosphorylation.
- CH64_1295 [fimZ]/CH64_150 [fimZ] induces expression of CH64_2450 [ampC].
- Potassium cation activates CH64_3766 [kdpD].
- CH64_3766 [kdpD] activates kdpE by phosphorylation.
- kdpE induces expression of kdpA, kdpB and kdpC.
- Ubiquinone/Menaquinone/2-Demethylmenaquinone inhibits CH64_2168 [arcB].
- CH64_2168 [arcB] activates CH64_3221 [arcA] by phosphorylation.
- CH64_1911 [tctE] activates CH64_1910 [tctD] by phosphorylation.
- CH64_1910 [tctD] induces expression of CH64_1907 [tctA], CH64_1908 [tctB] and CH64_1909 [tctC].
- glnD activates glnB.
- glnB activates glnL.
- glnL activates ntrC by phosphorylation.
- ntrC induces expression of glnA.
- Nitrogen is linked to glnL (relation type not given).
- CH64_1497 [glrK] activates the complex of CH64_1495 [glrR] + rpoN by phosphorylation.
- The complex of CH64_203 [cheA] + CH64_890 [aer] group (CH64_890 [aer], CH64_205 [tsr], CH64_3036 [tsr], CH64_2519 [tar], CH64_193 [trg], CH64_206 [tap], CH64_1997 [mcp], CH64_2560 [mcp], CH64_275 [mcp], CH64_3756 [mcp], CH64_3877 [mcp]) + CH64_204 [cheW] activates cheY, CH64_208 [cheB] and CH64_108 [cheV] by phosphorylation.
- CH64_208 [cheB] inhibits CH64_890 [aer] group by demethylation.
- cheR activates CH64_890 [aer] group by methylation.
- Citrate is linked to dpiB (relation type not given).
- dpiB activates dpiA by phosphorylation.
- dpiA induces expression of citC, citD, citE, citF, citX, citG and citT.
- Fumarate is linked to CH64_308 [dcuS] (relation type not given).
- CH64_308 [dcuS] activates dcuR by phosphorylation.
- dcuR induces expression of CH64_3463 [dcuB].
- Tetrathionate is linked to CH64_954 [ttrS] (relation type not given).
- CH64_954 [ttrS] activates CH64_955 [ttrR] by phosphorylation.
- CH64_955 [ttrR] induces expression of CH64_951 [ttrA], CH64_953 [ttrB] and CH64_952 [ttrC].
- CH64_2911 [ssrA] activates CH64_2910 [ssrB] by phosphorylation.
- CH64_2910 [ssrB] induces expression of CH64_2911 [ssrA] and CH64_2910 [ssrB].
- Pyruvate activates CH64_2428 [btsS].
- CH64_2428 [btsS] activates CH64_3464 [btsR] by phosphorylation.
- Pyruvate activates CH64_1321 [pyrS].
- CH64_1321 [pyrS] activates ypdB by phosphorylation.
- ypdB induces expression of CH64_1323 [oxlT].
- flgM inhibits fliA/CH64_1956 [fliA].

## Genes
- phoR (CH64_3537): phosphate regulon sensor kinase PhoR [K07636; EC 2.7.13.3]
- phoB (CH64_3536): phosphate regulon transcriptional regulatory protein PhoB [K07657]
- phoA (CH64_611): alkaline phosphatase [K01077; EC 3.1.3.1]
- pstS (CH64_2578): phosphate ABC transporter, phosphate-binding protein PstS [K02040]
- pstS (CH64_3538): phosphate ABC transporter, phosphate-binding protein PstS [K02040]
- CH64_905: HAMP domain protein [K07637; EC 2.7.13.3]
- phoP (CH64_904): transcriptional regulatory protein phoP [K07660]
- CH64_2405: HAMP domain protein [K07638; EC 2.7.13.3]
- ompR (CH64_2406): transcriptional regulatory protein ompR [K07659]
- ompC (CH64_1158): outer membrane protein C [K09475]
- CH64_1010: gram-negative porin family protein [K09476]
- cpxA (CH64_2672): sensor protein CpxA [K07640; EC 2.7.13.3]
- cpxR (CH64_2673): transcriptional regulatory protein CpxR [K07662]
- CH64_2142: hypothetical protein [K25864]
- CH64_628: HAMP domain protein [K07639; EC 2.7.13.3]
- CH64_627: response regulator [K07661]
- CH64_3358: peptidase Do family protein [K04771; EC 3.4.21.107]
- CH64_1436: HAMP domain protein [K07642; EC 2.7.13.3]
- CH64_1437: response regulator [K07664]
- CH64_1431: efflux transporter, RND family, MFP subunit [K07799]
- CH64_1432: MMPL family protein [K07788]
- CH64_1433: acrB/AcrD/AcrF family protein [K07789]
- CH64_1435: drug resistance MFS transporter, drug:H+ antiporter-2 family protein [K18326]
- CH64_1396: RND transporter, hydrophobe/amphiphile efflux-1 family protein [K18324]
- CH64_3050: HAMP domain protein [K07643; EC 2.7.13.3]
- CH64_3051: hypothetical protein [K07771]
- CH64_737: beta-eliminating lyase family protein [K07806; EC 2.6.1.87]
- CH64_2005: outer membrane efflux family protein [K07796]
- CH64_2004: copper binding periplasmic CusF family protein [K07810]
- CH64_2006: efflux transporter, RND family, MFP subunit [K07798]
- CH64_2007: heavy metal efflux pump, CzcA family protein [K07787]
- CH64_199: flagellar transcriptional activator family protein [K02403]
- flhC (CH64_200): flagellar transcriptional regulator FlhC [K02402]
- CH64_1962: hypothetical protein [K02406]
- CH64_1963: hypothetical protein [K02406]
- CH64_1964: hypothetical protein [K02406]
- flaA (CH64_250): flagellin [K02406]
- flaA (CH64_251): flagellin [K02406]
- flaA (CH64_252): flagellin [K02406]
- CH64_1956: RNA polymerase sigma factor, FliA/WhiG family protein [K02405]
- fliA (CH64_254): RNA polymerase sigma factor for flagellar operon [K02405]
- motA (CH64_1955): flagellar motor stator protein MotA [K02556]
- motA (CH64_201): flagellar motor stator protein MotA [K02556]
- CH64_3766: universal stress family protein [K07646; EC 2.7.13.3]
- kdpE (CH64_3764): KDP operon transcriptional regulatory protein kdpE [K07667]
- kdpA (CH64_3769): K+-transporting ATPase, A subunit [K01546]
- kdpB (CH64_3768): K+-transporting ATPase, B subunit [K01547; EC 7.2.2.6]
- kdpC (CH64_3767): K+-transporting ATPase, C subunit [K01548]
- CH64_2168: sensory box protein [K07648; EC 2.7.13.3]
- CH64_3221: hypothetical protein [K07773]
- CH64_1911: HAMP domain protein [K07649; EC 2.7.13.3]
- CH64_1910: hypothetical protein [K07774]
- CH64_1907: tripartite tricarboxylate transporter TctA family protein [K07793]
- CH64_1908: tripartite tricarboxylate transporter TctB family protein [K07794]
- CH64_1909: tripartite tricarboxylate transporter receptor family protein [K07795]
- dnaA (CH64_2550): chromosomal replication initiator protein DnaA [K02313]
- CH64_3319: TonB-dependent siderophore receptor family protein [K19611]
- dpiB (CH64_164): sensor histidine kinase DpiB [K07700; EC 2.7.13.3]
- dpiA (CH64_163): transcriptional regulatory protein DpiA [K07702]
- citC (CH64_165): [citrate (pro-3S)-lyase] ligase [K01910; EC 6.2.1.22]
- citD (CH64_166): citrate lyase acyl carrier protein [K01646]
- citE (CH64_167): citrate (pro-3S)-lyase, beta subunit [K01644; EC 4.1.3.34]
- citF (CH64_168): citrate lyase, alpha subunit [K01643; EC 2.8.3.10]
- citX (CH64_169): holo-ACP synthase CitX [K05964; EC 2.7.7.61]
- citG (CH64_170): triphosphoribosyl-dephospho-CoA synthase CitG [K05966; EC 2.4.2.52]
- citT (CH64_171): citrate carrier [K09477]
- CH64_308: PAS fold family protein [K07701; EC 2.7.13.3]
- dcuR (CH64_307): transcriptional regulatory protein dcuR [K07703]
- CH64_3463: transporter, anaerobic C4-dicarboxylate uptake family protein [K07792]
- CH64_2959: malic enzyme, NAD binding domain protein [K00027; EC 1.1.1.38]
- CH64_32: malic enzyme, NAD binding domain protein [K00027; EC 1.1.1.38]
- CH64_306: 2-hydroxycarboxylate transporter family protein [K11616]
- CH64_2428: histidine kinase family protein [K27882; EC 2.7.13.3]
- CH64_3464: response regulator [K27883]
- CH64_1321: 5TMR of 5TMR-LYT family protein [K27884; EC 2.7.13.3]
- ypdB (CH64_1322): response regulator [K27885]
- CH64_1323: major Facilitator Superfamily protein [K08177]
- narX (CH64_333): nitrate/nitrite sensor protein narX [K07673; EC 2.7.13.3]
- CH64_299: bacterial regulatory s, luxR family protein [K07684]
- CH64_1394: bacterial regulatory s, luxR family protein [K07685]
- CH64_301: nitrate reductase, alpha subunit [K00370; EC 1.7.5.1, 1.7.99.-]
- narH (CH64_302): nitrate reductase, beta subunit [K00371; EC 1.7.5.1, 1.7.99.-]
- narI (CH64_304): respiratory nitrate reductase, gamma subunit [K00374; EC 1.7.5.1, 1.7.99.-]
- narJ (CH64_303): nitrate reductase molybdenum cofactor assembly chaperone [K00373]
- frdA (CH64_2991): fumarate reductase, flavoprotein subunit [K00244; EC 1.3.5.1]
- frdB (CH64_2990): fumarate reductase iron-sulfur subunit [K00245; EC 1.3.5.1]
- frdC (CH64_2989): fumarate reductase subunit C [K00246]
- frdD (CH64_2988): fumarate reductase subunit D [K00247]
- CH64_160: major Facilitator Superfamily protein [K07783]
- CH64_2485: phosphoglycerate transporter family protein [K07783]
- CH64_2486: histidine kinase family protein [K07675; EC 2.7.13.3]
- uhpA (CH64_2487): transcriptional regulatory protein uhpA [K07686]
- CH64_161: histidine kinase family protein [K20263; EC 2.7.13.3]
- CH64_162: bacterial regulatory s, luxR family protein [K20264]
- CH64_1646: putative protein rcsF [K06080]
- CH64_1162: rcsC Alpha-Beta-Loop family protein [K07677; EC 2.7.13.3]
- CH64_1160: hpt domain protein [K07676; EC 2.7.13.3]
- rcsB (CH64_1161): rcsB protein [K07687]
- CH64_3359: HAMP domain protein [K07678; EC 2.7.13.3]
- uvrY (CH64_280): response regulator [K07689]
- csrA (CH64_3446): carbon storage regulator [K03563]
- CH64_149: hpt domain protein [K07679; EC 2.7.13.3]
- evgS (CH64_3148): sensor protein evgS [K07679; EC 2.7.13.3]
- evgA (CH64_3147): positive transcription regulator evgA [K07690]
- evgA (CH64_360): positive transcription regulator evgA [K07690]
- CH64_1295: bacterial regulatory s, luxR family protein [K07688]
- CH64_150: bacterial regulatory s, luxR family protein [K07688]
- CH64_2450: beta-lactamase [K01467; EC 3.5.2.6]
- CH64_613: hypothetical protein [K07346]
- CH64_146: hypothetical protein [K07347]
- CH64_2748: hypothetical protein [K07347]
- CH64_3130: hypothetical protein [K07347]
- CH64_614: hypothetical protein [K07347]
- CH64_2011: putative tight adherance operon protein [K02279]
- CH64_2012: bacterial type II and III secretion system family protein [K02280]
- CH64_2014: hypothetical protein [K02282]
- CH64_2015: type II/IV secretion system family protein [K02283; EC 7.4.2.8]
- CH64_2016: type II secretion system (T2SS), F family protein [K12510]
- CH64_2017: type II secretion system (T2SS), F family protein [K12511]
- glnD (CH64_1675): protein-P-II uridylyltransferase [K00990; EC 2.7.7.59]
- glnB (CH64_1493): nitrogen regulatory protein P-II [K04751]
- glnL (CH64_2622): nitrogen regulation protein NR [K07708; EC 2.7.13.3]
- ntrC (CH64_2621): nitrogen regulation protein NR [K07712]
- glnA (CH64_2623): glutamine synthetase, type I [K01915; EC 6.3.1.2]
- dctA (CH64_2471): aerobic C4-dicarboxylate transport protein [K11103]
- rpoN (CH64_2194): RNA polymerase sigma-54 factor [K03092]
- CH64_1497: HAMP domain protein [K07711; EC 2.7.13.3]
- CH64_1495: AAA domain family protein [K07715]
- hybO (CH64_1952): hydrogenase-2 small chain [K06282; EC 1.12.99.6]
- hybC (CH64_1949): hydrogenase-2 large chain [K06281; EC 1.12.99.6]
- cheR (CH64_207): chemotaxis protein methyltransferase [K00575; EC 2.1.1.80]
- CH64_1997: hypothetical protein [K03406]
- CH64_2560: methyl-accepting chemotaxis (MCP) signaling domain protein [K03406]
- CH64_275: hypothetical protein [K03406]
- CH64_3756: hypothetical protein [K03406]
- CH64_3877: sensory box protein [K03406]
- CH64_205: hypothetical protein [K05874]
- CH64_3036: hypothetical protein [K05874]
- CH64_2519: methyl-accepting chemotaxis (MCP) signaling domain protein [K05875]
- CH64_193: hypothetical protein [K05876]
- CH64_206: hypothetical protein [K05877]
- CH64_890: sensory box protein [K03776]
- CH64_204: cheW-like domain protein [K03408]
- CH64_203: signal transducing histidine kinase, homodimeric domain protein [K03407; EC 2.7.13.3]
- cheY (CH64_209): chemotaxis protein CheY [K03413]
- CH64_208: cheB methylesterase family protein [K03412; EC 3.1.1.61, 3.5.1.44]
- CH64_108: response regulator [K03415]
- CH64_174: TRAP transporter solute receptor, DctP family protein [K11688]
- CH64_173: tripartite ATP-independent periplasmic transporter, DctQ component family protein [K11689]
- CH64_172: TRAP transporter, DctM subunit [K11690]
- CH64_954: his Kinase A domain protein [K13040; EC 2.7.13.3]
- CH64_955: bacterial regulatory s, luxR family protein [K13041]
- CH64_951: molybdopterin oxidoreductase Fe4S4 domain protein [K08357]
- CH64_953: 4Fe-4S dicluster domain protein [K08358]
- CH64_952: polysulfide reductase, NrfD family protein [K08359]
- CH64_2911: hpt domain protein [K14978]
- CH64_2910: bacterial regulatory s, luxR family protein [K14979]
- CH64_3725: ABC transporter family protein [K10004; EC 7.4.2.1]
- CH64_3726: amino ABC transporter, permease, 3-TM region, His/Glu/Gln/Arg/opine family domain protein [K10002]
- CH64_3727: amino ABC transporter, permease, 3-TM region, His/Glu/Gln/Arg/opine family domain protein [K10003]
- gltI (CH64_3728): glutamate/aspartate periplasmic-binding protein [K10001]
- CH64_2371: bacterial regulatory s, crp family protein [K10914]
- CH64_2642: enoyl-CoA hydratase/isomerase family protein [K13816]
- glsA (CH64_1829): glutaminase A [K01425; EC 3.5.1.2]
- glsA (CH64_2123): glutaminase A [K01425; EC 3.5.1.2]
- glsA (CH64_309): glutaminase A [K01425; EC 3.5.1.2]
- CH64_336: bacterial Cytochrome Ubiquinol Oxidase family protein [K00425; EC 7.1.1.7]
- cydA (CH64_3791): cytochrome d ubiquinol oxidase subunit 1 [K00425; EC 7.1.1.7]
- cydB (CH64_335): cytochrome d ubiquinol oxidase, subunit II [K00426; EC 7.1.1.7]
- cydB (CH64_3792): cytochrome d ubiquinol oxidase, subunit II [K00426; EC 7.1.1.7]
- CH64_3793: cyd operon protein YbgT [K00424; EC 7.1.1.7]
- CH64_544: type I secretion system ATPase family protein [K12530]
- CH64_545: type I secretion membrane fusion, HlyD family protein [K12532]
- CH64_546: type I secretion system ATPase family protein [K12531]
- CH64_1917: outer membrane efflux family protein [K12340]
- CH64_2042: type I secretion outer membrane, TolC family protein [K12340]
- CH64_2760: UDP-N-acetylglucosamine 2-epimerase [K01791; EC 5.1.3.14]
- CH64_2761: nucleotide sugar dehydrogenase family protein [K02472; EC 1.1.1.336]
- flgM (CH64_1980): flagellar biosynthesis anti-sigma factor FlgM [K02398]
- flgM (CH64_216): flagellar biosynthesis anti-sigma factor FlgM [K02398]

## Compounds on the reference map, across all species
Oxygen; Orthophosphate; L-Glutamate; D-Glucose; Manganese; Oxaloacetate; Zinc cation; Succinate; L-Aspartate; L-Glutamine; Copper; Nitrite; D-Glucose 6-phosphate; Fumarate; (S)-Malate; Citrate; Acetoacetate; CO; Potassium cation; Nitrate; Hydrogen; Nickel; Magnesium cation; Ubiquinone; Nitric oxide; L-Noradrenaline; Nitrogen; L-Adrenaline; Menaquinone; L-Fucose; Trimethylamine N-oxide; Bacitracin; Tetrathionate; (3R)-3-Hydroxydodecanoyl-[acyl-carrier protein]; 2-Demethylmenaquinone; Fe-enterobactin; Vancomycin; Lead; Polymyxin B; N-(3-(S)-Hydroxybutyryl)homoserine lactone; 3-Hydroxy-palmitic acid methyl ester; Ramoplanin A2; Colistin sulfate; Fe3+; AI-2; 3',5'-Cyclic diGMP; CAI-1; 12-Methyltetradecanoic acid; cis-11-Methyl-2-dodecenoic acid; AIP-1; CSP; AIP-2; AIP-3; AIP-4; AgrD1 peptide

## Related pathways
- Oxidative phosphorylation; Peptidoglycan biosynthesis; Nitrogen metabolism; Bacterial chemotaxis; Flagellar assembly; Bacterial secretion system
